NAD(+) biosynthesis in Paecilomyces variotii No. 5

Class: Cofactor biosynthesis. Proteins placed by automatic annotation (unreviewed entries).

Sub-pathway: nicotinamide D-ribonucleotide from 5-phospho-alpha-D-ribose 1-diphosphate and nicotinamide
Step 1 of 1: nicotinamide phosphoribosyltransferase (EC 2.4.2.12). Genes: PVAR5_0947 (V5FRU7)
  beta-nicotinamide D-ribonucleotide + diphosphate = 5-phospho-alpha-D-ribose 1-diphosphate + nicotinamide + H(+) [RHEA:16149]

Sub-pathway: NAD(+) from nicotinamide D-ribonucleotide
Step 1 of 1: nicotinamide-nucleotide adenylyltransferase (EC 2.7.7.1). Genes: PVAR5_1828 (V5FU40)
  beta-nicotinamide D-ribonucleotide + ATP + H(+) = diphosphate + NAD(+) [RHEA:21360]

Sub-pathway: nicotinate D-ribonucleotide from nicotinate
Step 1 of 1: nicotinate phosphoribosyltransferase (EC 6.3.4.21). Genes: PVAR5_4937 (V5G2Q7)
  5-phospho-alpha-D-ribose 1-diphosphate + nicotinate + ATP + H2O = nicotinate beta-D-ribonucleotide + ADP + phosphate + diphosphate [RHEA:36163]

Sub-pathway: quinolinate from L-kynurenine
Step 1 of 3: kynurenine 3-monooxygenase (EC 1.14.13.9). Genes: BNA4 (PVAR5_2056, V5FUS6)
  L-kynurenine + NADPH + O2 + H(+) = 3-hydroxy-L-kynurenine + NADP(+) + H2O [RHEA:20545]
Step 2 of 3: kynureninase (EC 3.7.1.3). Genes: BNA5 (PVAR5_2380, V5HVL6)
  L-kynurenine + H2O = anthranilate + L-alanine + H(+) [RHEA:16813]
  3-hydroxy-L-kynurenine + H2O = 3-hydroxyanthranilate + L-alanine + H(+) [RHEA:25143]
Step 2 of 3: kynureninase (EC 3.7.1.3). Genes: BNA5 (PVAR5_8478, V5GFK7)
  3-hydroxy-L-kynurenine + H2O = 3-hydroxyanthranilate + L-alanine + H(+) [RHEA:25143]
  L-kynurenine + H2O = anthranilate + L-alanine + H(+) [RHEA:16813]
Step 3 of 3: 3-hydroxyanthranilate 3,4-dioxygenase (EC 1.13.11.6). Genes: BNA1 (PVAR5_2728, V5FZQ6)
  3-hydroxyanthranilate + O2 = (2Z,4Z)-2-amino-3-carboxymuconate 6-semialdehyde [RHEA:17953]

Sub-pathway: nicotinate D-ribonucleotide from quinolinate
Step 1 of 1: nicotinate-nucleotide diphosphorylase (carboxylating) (EC 2.4.2.19). Genes: PVAR5_0744 (V5FU79)
  nicotinate beta-D-ribonucleotide + CO2 + diphosphate = quinolinate + 5-phospho-alpha-D-ribose 1-diphosphate + 2 H(+) [RHEA:12733]

Sub-pathway: deamido-NAD(+) from nicotinate D-ribonucleotide
Step 1 of 1: nicotinate-nucleotide adenylyltransferase (EC 2.7.7.18); nicotinamide-nucleotide adenylyltransferase (EC 2.7.7.1). Genes: PVAR5_8777 (V5G6E0), PVAR5_5955 (V5G8P9)
  nicotinate beta-D-ribonucleotide + ATP + H(+) = deamido-NAD(+) + diphosphate [RHEA:22860]
  beta-nicotinamide D-ribonucleotide + ATP + H(+) = diphosphate + NAD(+) [RHEA:21360]

Sub-pathway: NAD(+) from deamido-NAD(+) (L-Gln route)
Step 1 of 1: NAD(+) synthase (glutamine-hydrolyzing) (EC 6.3.5.1). Genes: PVAR5_3707 (V5FD33), PVAR5_2158 (V5FUZ7)
  deamido-NAD(+) + L-glutamine + ATP + H2O = L-glutamate + AMP + diphosphate + NAD(+) + H(+) [RHEA:24384]
